One subsystem of 16bestgem Fistulifera solaris, a genome-scale metabolic model of Fistulifera solaris: 20 reactions and 27 genes.

reaction | equation | compartment | EC | gene rule | PMID
elongation of very long chain fatty acids protein 4 | malonyl-CoA + cerotoyl-CoA + H+ => 3-oxooctacosanoyl-CoA + CO2 + CoA | cytosol | - | (FisN_20Lh154 and FisN_20Hh154) or (FisN_9Hh050 and FisN_9Lh050) or (FisN_8Lh102 and FisN_8Hh102) or (FisN_19Lh182 and FisN_19Lh180 and FisN_19Hh181 and FisN_19Lh181 and FisN_19Hh180 and FisN_19Hh182) or (FisN_5Hh313 and FisN_5Lh313) or (FisN_9Hh354 and FisN_9Lh354) or (FisN_3Hu311) | -
17beta-estradiol 17-dehydrogenase / very-long-chain 3-oxoacyl-CoA reductase | 3-oxooctacosanoyl-CoA + NADPH + H+ => (3R)-3-hydroxyoctacosanoyl-CoA + NADP+ | cytosol | - | (FisN_12Hh227 and FisN_12Lh227) or (FisN_18Hh181 and FisN_18Lh181) | -
very-long-chain (3R)-3-hydroxyacyl-CoA dehydratase | (3R)-3-hydroxyoctacosanoyl-CoA => trans-octacos-2-enoyl-CoA + H2O | cytosol | - | (FisN_5Lh369) or (FisN_5Hh369) | -
RXN-20335 | trans-octacos-2-enoyl-CoA + NADPH + H+ => octacosanoyl-CoA + NADP+ | cytosol | - | (FisN_10Lh098 and FisN_10Hh098) or (FisN_1Lh541 and FisN_1Hh541) | -
elongation of very long chain fatty acids protein 4 | malonyl-CoA + octacosanoyl-CoA + H+ => 3-oxotriacontanoyl-CoA + CO2 + CoA | cytosol | - | (FisN_8Lh102 and FisN_8Hh102) or (FisN_9Hh050 and FisN_9Lh050) or (FisN_20Lh154 and FisN_20Hh154) or (FisN_19Lh182 and FisN_19Lh180 and FisN_19Hh181 and FisN_19Lh181 and FisN_19Hh180 and FisN_19Hh182) or (FisN_5Hh313 and FisN_5Lh313) or (FisN_9Hh354 and FisN_9Lh354) or (FisN_3Hu311) | -
17beta-estradiol 17-dehydrogenase / very-long-chain 3-oxoacyl-CoA reductase | 3-oxotriacontanoyl-CoA + NADPH + H+ => (3R)-3-hydroxytriacontanoyl-CoA + NADP+ | cytosol | - | (FisN_12Hh227 and FisN_12Lh227) or (FisN_18Hh181 and FisN_18Lh181) | -
very-long-chain (3R)-3-hydroxyacyl-CoA dehydratase | (3R)-3-hydroxytriacontanoyl-CoA => trans-triaconta-2-enoyl-CoA + H2O | cytosol | - | (FisN_5Lh369) or (FisN_5Hh369) | -
RXN-20339 | trans-triaconta-2-enoyl-CoA + NADPH + H+ => triacontanoyl-CoA + NADP+ | cytosol | - | (FisN_10Lh098 and FisN_10Hh098) or (FisN_1Lh541 and FisN_1Hh541) | -
elongation of very long chain fatty acids protein 4 | malonyl-CoA + triacontanoyl-CoA + H+ => 3-oxodotriacontanoyl-CoA + CO2 + CoA | cytosol | - | (FisN_19Lh182 and FisN_19Lh180 and FisN_19Hh181 and FisN_19Lh181 and FisN_19Hh180 and FisN_19Hh182) or (FisN_9Hh050 and FisN_9Lh050) or (FisN_8Lh102 and FisN_8Hh102) or (FisN_20Lh154 and FisN_20Hh154) or (FisN_9Hh354 and FisN_9Lh354) or (FisN_5Hh313 and FisN_5Lh313) or (FisN_3Hu311) | -
17beta-estradiol 17-dehydrogenase / very-long-chain 3-oxoacyl-CoA reductase | 3-oxodotriacontanoyl-CoA + NADPH + H+ => (3R)-3-hydroxydotriacontanoyl-CoA + NADP+ | cytosol | - | (FisN_12Hh227 and FisN_12Lh227) or (FisN_18Hh181 and FisN_18Lh181) | -
very-long-chain (3R)-3-hydroxyacyl-CoA dehydratase | (3R)-3-hydroxydotriacontanoyl-CoA => trans-dotriaconta-2-enoyl-CoA + H2O | cytosol | - | (FisN_5Lh369) or (FisN_5Hh369) | -
RXN-20343 | trans-dotriaconta-2-enoyl-CoA + NADPH + H+ => dotriacontanoyl-CoA + NADP+ | cytosol | - | (FisN_10Lh098 and FisN_10Hh098) or (FisN_1Lh541 and FisN_1Hh541) | -
elongation of very long chain fatty acids protein 4 | malonyl-CoA + dotriacontanoyl-CoA + H+ => 3-oxotetratriacontanoyl-CoA + CO2 + CoA | cytosol | - | (FisN_20Lh154 and FisN_20Hh154) or (FisN_9Hh050 and FisN_9Lh050) or (FisN_8Lh102 and FisN_8Hh102) or (FisN_19Lh182 and FisN_19Lh180 and FisN_19Hh181 and FisN_19Lh181 and FisN_19Hh180 and FisN_19Hh182) or (FisN_5Hh313 and FisN_5Lh313) or (FisN_9Hh354 and FisN_9Lh354) or (FisN_3Hu311) | -
17beta-estradiol 17-dehydrogenase / very-long-chain 3-oxoacyl-CoA reductase | 3-oxotetratriacontanoyl-CoA + NADPH + H+ => NADP+ + (3R)-3-hydroxytetratriacontanoyl-CoA | cytosol | - | (FisN_12Hh227 and FisN_12Lh227) or (FisN_18Hh181 and FisN_18Lh181) | -
very-long-chain (3R)-3-hydroxyacyl-CoA dehydratase | (3R)-3-hydroxytetratriacontanoyl-CoA => trans-tetratriaconta-2-enoyl-CoA + H2O | cytosol | - | (FisN_5Lh369) or (FisN_5Hh369) | -
RXN-20347 | trans-tetratriaconta-2-enoyl-CoA + NADPH + H+ => tetratriacontanoyl-CoA + NADP+ | cytosol | - | (FisN_10Lh098 and FisN_10Hh098) or (FisN_1Lh541 and FisN_1Hh541) | -
elongation of very long chain fatty acids protein 4 | malonyl-CoA + tetratriacontanoyl-CoA + H+ => CoA + 3-oxohexatriacontanoyl-CoA + CO2 | cytosol | - | (FisN_20Lh154 and FisN_20Hh154) or (FisN_19Lh182 and FisN_19Lh180 and FisN_19Hh181 and FisN_19Lh181 and FisN_19Hh180 and FisN_19Hh182) or (FisN_9Hh354 and FisN_9Lh354) or (FisN_9Hh050 and FisN_9Lh050) or (FisN_8Lh102 and FisN_8Hh102) or (FisN_5Hh313 and FisN_5Lh313) or (FisN_3Hu311) | -
17beta-estradiol 17-dehydrogenase / very-long-chain 3-oxoacyl-CoA reductase | 3-oxohexatriacontanoyl-CoA + NADPH + H+ => (3R)-3-hydroxyhexatriacontanoyl-CoA + NADP+ | cytosol | - | (FisN_12Hh227 and FisN_12Lh227) or (FisN_18Hh181 and FisN_18Lh181) | -
very-long-chain (3R)-3-hydroxyacyl-CoA dehydratase | (3R)-3-hydroxyhexatriacontanoyl-CoA => trans-hexatriaconta-2-enoyl-CoA + H2O | cytosol | - | (FisN_5Lh369) or (FisN_5Hh369) | -
RXN-20351 | trans-hexatriaconta-2-enoyl-CoA + NADPH + H+ => hexatriacontanoyl-CoA + NADP+ | cytosol | - | (FisN_10Lh098 and FisN_10Hh098) or (FisN_1Lh541 and FisN_1Hh541) | -

Subsystem: ultra-long-chain fatty acid biosynthesis